Organism: Homo sapiens
Evidence: text mining, prediction, high-throughput screens or automatic expansion of pathway diagrams; not curated as such by hand

Text-mined or predicted regulation:
- Transcription factors without a cited paper, each regulates transcription of [this gene product]: E2F1, FOXA1 [PAZAR, DoRothEA confidence D]

Intercellular roles and location: transmembrane

Target: POTEM
Identifier: A6NI47
Protein name: Putative POTE ankyrin domain family member M